Organism: Pontibacter lucknowensis. Proteins placed by automatic annotation (unreviewed entries).

Sub-pathway: dUMP from dCTP (dUTP route)
Step 2 of 2: dUTP diphosphatase (EC 3.6.1.23). Genes: dut (SAMN05421545_3381, A0A1N7AC74)
  dUTP + H2O = dUMP + diphosphate + H(+) [RHEA:10248]

Pathway: dUMP biosynthesis (pyrimidine metabolism) in Pontibacter lucknowensis.
